A KEGG organism pathway
Organism: Rhinolophus ferrumequinum (greater horseshoe bat) (Eukaryotes > Animals > Mammals > Chiroptera)
Genes are placed on KEGG's reference pathway by orthology. The organism may not use every step.

[Reaction sequence 1]
Step 1: D-Fructose 6-phosphate => D-Glucosamine 6-phosphate. L-Glutamine + D-Fructose 6-phosphate <=> L-Glutamate + D-Glucosamine 6-phosphate (R00768, EC 2.6.1.16). Catalysed by glutamine---fructose-6-phosphate transaminase (isomerizing): GFPT2 (117016404), GFPT1 (117033189).
Step 2: D-Glucosamine 6-phosphate => N-Acetyl-D-glucosamine 6-phosphate. Acetyl-CoA + D-Glucosamine 6-phosphate <=> CoA + N-Acetyl-D-glucosamine 6-phosphate (R02058, EC 2.3.1.4). Catalysed by glucosamine-phosphate N-acetyltransferase: GNPNAT1 (117023391).
Step 3: N-Acetyl-D-glucosamine 6-phosphate <=> N-Acetyl-alpha-D-glucosamine 1-phosphate (R08193, EC 5.4.2.3). Catalysed by phosphoacetylglucosamine mutase: PGM3 (117017742).
Step 4: N-Acetyl-alpha-D-glucosamine 1-phosphate => UDP-N-acetyl-alpha-D-glucosamine. UTP + N-Acetyl-alpha-D-glucosamine 1-phosphate <=> Diphosphate + UDP-N-acetyl-alpha-D-glucosamine (R00416, EC 2.7.7.23). Catalysed by UDP-N-acetylglucosamine/UDP-N-acetylgalactosamine diphosphorylase: UAP1 (117014725), UAP1L1 (117032473).

[Reaction sequence 2]
Step 1: alpha-D-Glucose => alpha-D-Glucose 6-phosphate. ATP + alpha-D-Glucose <=> ADP + alpha-D-Glucose 6-phosphate (R01786, EC 2.7.1.1, 2.7.1.2). Catalysed by hexokinase: HK3 (117016808), HK2 (117033209), HKDC1 (117035717), HK1 (117036227); glucokinase: GCK (117012405).
Step 2: alpha-D-Glucose 6-phosphate <=> D-Glucose 1-phosphate. D-Glucose 1-phosphate <=> alpha-D-Glucose 6-phosphate (R00959, EC 5.4.2.2). Catalysed by phosphoglucomutase: PGM1 (117027423); phosphoglucomutase / phosphopentomutase: PGM2 (117022110).
Step 3: D-Glucose 1-phosphate <=> UDP-glucose. UTP + D-Glucose 1-phosphate <=> Diphosphate + UDP-glucose (R00289, EC 2.7.7.9). Catalysed by UTP--glucose-1-phosphate uridylyltransferase: UGP2 (117033257).

[Reaction sequence 3]
Step 1: D-Mannose => D-Mannose 6-phosphate. ATP + D-Mannose <=> ADP + D-Mannose 6-phosphate (R01326, EC 2.7.1.1). Catalysed by hexokinase: HK3, HK2, HKDC1, HK1.
Step 2: D-Mannose 6-phosphate <=> D-Mannose 1-phosphate (R01818, EC 5.4.2.8). Catalysed by phosphomannomutase: PMM2 (117019469), PMM1 (117029300).
Step 3: D-Mannose 1-phosphate <=> GDP-mannose. GTP + D-Mannose 1-phosphate <=> Diphosphate + GDP-mannose (R00885, EC 2.7.7.13). Catalysed by mannose-1-phosphate guanylyltransferase: GMPPA (117025849), GMPPB (117036807).

[Reaction sequence 4]
Step 1: alpha-D-Galactose => alpha-D-Galactose 1-phosphate. ATP + alpha-D-Galactose <=> ADP + alpha-D-Galactose 1-phosphate (R01092, EC 2.7.1.6). Catalysed by galactokinase: GALK1 (117013086).
Step 2: alpha-D-Galactose 1-phosphate <=> UDP-alpha-D-galactose. UDP-glucose + alpha-D-Galactose 1-phosphate <=> D-Glucose 1-phosphate + UDP-alpha-D-galactose (R00955, EC 2.7.7.12). Catalysed by UDPglucose--hexose-1-phosphate uridylyltransferase: GALT (117032100).

[Reaction sequence 5]
Step 1: L-Fucose => L-Fucose 1-phosphate. ATP + L-Fucose <=> ADP + L-Fucose 1-phosphate (R03161, EC 2.7.1.52). Catalysed by fucokinase: FCSK (117034519).
Step 2: L-Fucose 1-phosphate <=> GDP-L-fucose. GTP + L-Fucose 1-phosphate <=> Diphosphate + GDP-L-fucose (R01951, EC 2.7.7.30). Catalysed by fucose-1-phosphate guanylyltransferase: FPGT (117027764).

[Reaction sequence 6 (genes listed for only part of it)]
Step 1: UDP-glucose => UDP-glucuronate. UDP-glucose + H2O + 2 NAD+ <=> UDP-glucuronate + 2 NADH + 2 H+ (R00286, EC 1.1.1.22). Catalysed by UDPglucose 6-dehydrogenase: UGDH (117022445).
Step 2: UDP-glucuronate => UDP-D-xylose. UDP-glucuronate <=> UDP-D-xylose + CO2 (R01384, EC 4.1.1.35). Catalysed by UDP-glucuronate decarboxylase: UXS1 (117020129).
Step 3: UDP-D-xylose <=> UDP-L-arabinose. Reaction R01473. No gene is listed for this step.

[Further reactions]
- N-Acetyl-alpha-D-galactosamine 1-phosphate <=> UDP-N-acetyl-D-galactosamine. UTP + N-Acetyl-alpha-D-galactosamine 1-phosphate <=> Diphosphate + UDP-N-acetyl-D-galactosamine (R10183, EC 2.7.7.83). Catalysed by UDP-N-acetylglucosamine/UDP-N-acetylgalactosamine diphosphorylase: UAP1, UAP1L1.
- N-Acetyl-D-glucosamine => N-Acetyl-D-glucosamine 6-phosphate. ATP + N-Acetyl-D-glucosamine <=> ADP + N-Acetyl-D-glucosamine 6-phosphate (R01201, EC 2.7.1.59). Catalysed by N-acetylglucosamine kinase: NAGK (117033233).
- D-Fructose 6-phosphate <=> D-Mannose 6-phosphate. D-Mannose 6-phosphate <=> D-Fructose 6-phosphate (R00772, EC 5.3.1.8). Catalysed by mannose-6-phosphate isomerase: MPI (117023545).
- UDP-glucose <=> UDP-alpha-D-galactose (R00291, EC 5.1.3.2). Catalysed by UDP-glucose 4-epimerase: GALE (117026479).
- D-Glucosamine 6-phosphate => D-Fructose 6-phosphate. D-Glucosamine 6-phosphate + H2O <=> D-Fructose 6-phosphate + Ammonia (R00765, EC 3.5.99.6). Catalysed by glucosamine-6-phosphate deaminase: GNPDA1 (117016900), GNPDA2 (117022139).
- Chitin => N-Acetyl-D-glucosamine. Chitin + H2O <=> N-Acetyl-D-glucosamine + Chitin (R01206, EC 3.2.1.14). Catalysed by chitinase: CHIT1 (117013388), 117014842, 117014954, 117015076.
- N-Acetyl-D-glucosamine <=> N-Acetyl-D-mannosamine (R01207, EC 5.1.3.8). Catalysed by N-acylglucosamine 2-epimerase: RENBP (117026928).
- N-Acetyl-D-mannosamine => N-Acetyl-D-mannosamine 6-phosphate. ATP + N-Acetyl-D-mannosamine <=> ADP + N-Acetyl-D-mannosamine 6-phosphate (R02705, EC 2.7.1.60). Catalysed by bifunctional UDP-N-acetylglucosamine 2-epimerase / N-acetylmannosamine kinase: GNE (117032175).
- N-Acetyl-D-glucosamine 6-phosphate => D-Glucosamine 6-phosphate. N-Acetyl-D-glucosamine 6-phosphate + H2O <=> D-Glucosamine 6-phosphate + Acetate (R02059, EC 3.5.1.25). Catalysed by N-acetylglucosamine-6-phosphate deacetylase: AMDHD2 (117019551).
- D-Glucosamine => D-Glucosamine 6-phosphate. ATP + D-Glucosamine <=> ADP + D-Glucosamine 6-phosphate (R01961, EC 2.7.1.1). Catalysed by hexokinase: HK3, HK2, HKDC1, HK1.
- Chitin => Chitobiose. Chitin + H2O <=> Chitobiose + Chitin (R02334, EC 3.2.1.14). Catalysed by chitinase: CHIT1, 117014842, 117014954, 117015076.
- Chitobiose => N-Acetyl-D-glucosamine. Chitobiose + H2O <=> 2 N-Acetyl-D-glucosamine (R00022, EC 3.2.1.52). Catalysed by hexosaminidase: HEXA (117023637), HEXB (117024535).
- alpha-D-Glucose 6-phosphate <=> beta-D-Fructose 6-phosphate (R02740, EC 5.3.1.9). Catalysed by glucose-6-phosphate isomerase: GPI (117034403).
- alpha-D-Glucose 6-phosphate <=> D-Fructose 6-phosphate (R13199, EC 5.3.1.9). Catalysed by glucose-6-phosphate isomerase: GPI.
- D-Fructose => D-Fructose 6-phosphate. ATP + D-Fructose <=> ADP + D-Fructose 6-phosphate (R00760, EC 2.7.1.1). Catalysed by hexokinase: HK3, HK2, HKDC1, HK1.
- N-Acetyl-D-galactosamine => N-Acetyl-alpha-D-galactosamine 1-phosphate. N-Acetyl-D-galactosamine + ATP <=> N-Acetyl-alpha-D-galactosamine 1-phosphate + ADP (R08967, EC 2.7.1.157). Catalysed by N-acetylgalactosamine kinase: GALK2 (117023392).

Name of this pathway: Amino sugar and nucleotide sugar metabolism - Rhinolophus ferrumequinum (greater horseshoe bat)
KEGG pathway rfq00520
Class: Metabolism > Glycan biosynthesis and metabolism

[Modules complete in this genome]
- UDP-Glc biosynthesis, Glc => UDP-Glc (M00549)
- UDP-Gal biosynthesis, Gal => UDP-Gal (M00554)
- UDP-GlcNAc biosynthesis, eukaryotes, Fru-6P => UDP-GlcNAc (M00892)
- UDP-GlcNAc biosynthesis, GlcNAc => UDP-GlcNAc (M01003)
- GDP-Man biosynthesis, Man => GDP-Man (M01015)
- GDP-L-Fuc biosynthesis, L-Fuc => GDP-L-Fuc (M01001)
- GDP-Man biosynthesis, Fru-6P => GDP-Man (M01000)
